Toluene degradation - Kocuria marina subsp. indica
KEGG pathway kii00623
Organism: Kocuria marina subsp. indica (Prokaryotes > Bacteria > Actinomycetota > Kocuria)
Genes are placed on KEGG's reference pathway by orthology. The organism may not use every step.
Only part of this genome's gene assignments is listed here.
Class: Metabolism > Xenobiotics biodegradation and metabolism

## Reactions
Benzaldehyde => Benzoate. Benzaldehyde + NAD+ + H2O <=> Benzoate + NADH + H+ (R01419, EC 1.2.1.28). Catalysed by benzaldehyde dehydrogenase (NAD): KocCE7_00410.
3-Cresol => 2,3-Dihydroxytoluene. 3-Cresol + Oxygen + NADPH + H+ <=> 2,3-Dihydroxytoluene + NADP+ + H2O (R03566, EC 1.14.13.7). Catalysed by phenol 2-monooxygenase (NADPH): KocCE7_02545, KocCE7_11985.
3-Hydroxybenzaldehyde => 3-Hydroxybenzoate. 3-Hydroxybenzaldehyde + NAD+ + H2O <=> 3-Hydroxybenzoate + NADH + H+ (R07667, EC 1.2.1.28). Catalysed by benzaldehyde dehydrogenase (NAD): KocCE7_00410.
4-Hydroxybenzaldehyde => 4-Hydroxybenzoate. 4-Hydroxybenzaldehyde + NAD+ + H2O <=> 4-Hydroxybenzoate + NADH + H+ (R01293, EC 1.2.1.28). Catalysed by benzaldehyde dehydrogenase (NAD): KocCE7_00410.
